Sec pathway in Paraburkholderia xenovorans LB400

Genome GCF_000013645.1 (Betaproteobacteria); 8 of 9 orthologous groups present.

- SecA, Preprotein translocase subunit SecA (COG0653): BXE_RS19385 (WP_011489910.1, 936 aa)
- SecB, Preprotein translocase subunit SecB (COG1952): BXE_RS01410 (WP_011486659.1, 156 aa)
- SecE, Preprotein translocase subunit SecE (COG0690): BXE_RS20395 (WP_011490062.1, 126 aa)
- SecG, Protein translocase subunit SecG (COG1314): BXE_RS06010 (WP_011487493.1, 128 aa)
- SecY, Preprotein translocase subunit SecY (COG0201): BXE_RS20225 (WP_011490049.1, 448 aa)
- Srp, Signal recognition particle GTPase Srp/Ffh (COG0541): BXE_RS19275 (WP_011489892.1, 455 aa)
- FtsY, Signal recognition particle GTPase FtsY (COG0552): BXE_RS01605 (WP_011486693.1, 385 aa)
- YidC, Membrane protein insertase Oxa1/YidC/SpoIIIJ (COG0706): BXE_RS22060 (WP_011490357.1, 552 aa)
Not found in this genome: Oxa1 (COG1422)
